Gut microbiome atlas model msp_0640: Carbon fixation in photosynthetic organisms
Organism: unclassified Oscillibacter (metagenomic species pangenome msp_0640)
3 reactions.
The model file names no subsystems; reactions are grouped by the subsystem or pathway that their identifiers have in BiGG, VMH, KEGG or MetaCyc, so a group may be only a fragment of its pathway.

- Phosphate + H+ + D-fructose-6-phosphate → H2O + Acetylphosphate + D-Erythrose4-phosphate in the cytosol. D-Fructose-6-phosphate D-erythrose-4-phosphate-lyase (EC 4.1.2.9, 4.1.2.22), no gene assigned.
- D-fructose-6-phosphate + Glyceraldehyde3-phosphate ⇌ D-Xylulose5-phosphate + D-Erythrose4-phosphate in the cytosol. D-Fructose 6-phosphate:D-glyceraldehyde-3-phosphate glycolaldehyde (EC 2.2.1.1), no gene assigned.
- Sedoheptulose 1,7-bisphosphate ⇌ Glycerone-phosphate + D-Erythrose4-phosphate in the cytosol. Sedoheptulose 1,7-bisphosphate D-glyceraldehyde-3-phosphate-lyase (EC 4.1.2.13), no gene assigned.